phloridzin biosynthesis

Organism: Rosa multiflora
Source: RmultifloraCyc enzyme list, placed on PMN pathways by enzyme name (computationally predicted pathway/genome database)

Identifier: PWY-6515
Pathway class: Flavonoid Biosynthesis
Expected taxonomic range: Viridiplantae
Expected taxonomic range: Viridiplantae
References: PMID 20356611, 20410591

Summary (from the reference record of this pathway):
phlorizin is a phenylproponoid derivative also known as phloretin 2-beta glucoside, it is a dihydrochalcone and the structure closely resembles the precursors chalcones [PMID 20356611]. phlorizin was first discovered in 1835 as a bitter tasting compound in barks of apple trees. Its distribution in the plant kingdom seems more widely present in the Malus species. Tissue distribution of the compound differs considerably; in Malus pumila and Lithocarpus polystachyus it mainly exists in fruits, in Malus hupehensis it is found in the stem and root barks, young leaves and fruits. The root bark contained more of it than the stem bark [PMID 20410591]. In Malus domestica, 90% of the soluble phenolics in the leaves is that of the dihydrochalcone phlorizin. This compound has been used for medicinal properties for a long time, modern medicine uses it in the control of blood sugar levels, protective agent to the heart from scavenging oxygen free radicals and antioxidant injuries. Studies have also shown that phlorizin has estrogenic and antiestrogenic activities [PMID 20410591]. Dihydrochalcones are related to flavonoids but very less is known about their biosynthetic route, some enzymes have been cloned and it seems to depend on the presence of a dehydrogenase that can convert the substrate p-dihydrocoumaroyl-CoA from 4-coumaroyl-CoA. No phlorizin biosynthesis occurs in Pyrus communis which is a closely related species of apples. This is due to the absence of the enzyme capable of catalyzing the first step of the biosynthesis namely the formation of p-dihydrocoumaroyl-CoA from 4-coumaroyl-CoA.

Reaction steps:
1. (E)-4-coumaroyl-CoA + NADPH + H+ => dihydro-4-coumaroyl-CoA + NADP+ (EC 1.3.1.117; RXN-11467)
   no enzyme is linked to this step in the database
2. dihydro-4-coumaroyl-CoA + 3 malonyl-CoA + 3 H+ => phloretin + 4 coenzyme A + 3 CO2 (EC 2.3.1.74; RXN-11468)
   no enzyme is linked to this step in the database
3. UDP-α-D-glucose + phloretin => phlorizin + UDP (EC 2.4.1.357; RXN-11465)
   enzyme: phloretin UDP-glycosyltransferase, encoded by RMU_SC0005670.1_G000012, RMU_SC0000778.1_G000004, RMU_CO8238891.1_G000001, RMU_SSC0000011.1_G000008, RMU_CO8376729.1_G000001

Genes (5): RMU_SC0005670.1_G000012, RMU_SC0000778.1_G000004, RMU_CO8238891.1_G000001, RMU_SSC0000011.1_G000008, RMU_CO8376729.1_G000001
